# Protein modification > lipidation > glycophosphatidylinositol (GPI) anchor addition > GPI pre-assembly

Organism: Physcomitrium patens
Source: MapMan bin assignment (PLAZA 5.0)

Protein modification > lipidation > glycophosphatidylinositol (GPI) anchor addition > GPI pre-assembly > GPI N-acetylglucosamine transferase complex (5):
LOC112276868, LOC112277507, LOC112280938, LOC112287011, LOC112293829

Protein modification > lipidation > glycophosphatidylinositol (GPI) anchor addition > GPI pre-assembly > N-acetylglucosaminyl-phosphatidylinositol de-N-acetylase (PIG-L) (2):
LOC112290847 Pp3s34_410

Protein modification > lipidation > glycophosphatidylinositol (GPI) anchor addition > GPI pre-assembly > mannosyltransferase-I complex (2):
- LOC112290541 (uncharacterized LOC112290541)
- LOC112295711 (GPI mannosyltransferase 1)

Protein modification > lipidation > glycophosphatidylinositol (GPI) anchor addition > GPI pre-assembly > mannosyltransferase-II (PIG-V) (1):
- LOC112288024 (uncharacterized LOC112288024)

Protein modification > lipidation > glycophosphatidylinositol (GPI) anchor addition > GPI pre-assembly > mannosyltransferase-III (PIG-B) (2):
Pp3c10_23620, Pp3c10_23630

Protein modification > lipidation > glycophosphatidylinositol (GPI) anchor addition > GPI pre-assembly > phosphoethanolamine transferase-I (PIG-N) (1):
LOC112294601

Protein modification > lipidation > glycophosphatidylinositol (GPI) anchor addition > GPI pre-assembly > phosphoethanolamine transferase-II (PIG-F) (1):
LOC112285555

Protein modification > lipidation > glycophosphatidylinositol (GPI) anchor addition > GPI pre-assembly > phosphodiesterase (PIG-O) (1):
- LOC112272660 (uncharacterized LOC112272660)

Identifier: 18.3.4.1
Parent bin: Protein modification > lipidation > glycophosphatidylinositol (GPI) anchor addition
Child terms with annotated genes: Protein modification > lipidation > glycophosphatidylinositol (GPI) anchor addition > GPI pre-assembly > GPI N-acetylglucosamine transferase complex (5); Protein modification > lipidation > glycophosphatidylinositol (GPI) anchor addition > GPI pre-assembly > N-acetylglucosaminyl-phosphatidylinositol de-N-acetylase (PIG-L) (2); Protein modification > lipidation > glycophosphatidylinositol (GPI) anchor addition > GPI pre-assembly > mannosyltransferase-I complex (2); Protein modification > lipidation > glycophosphatidylinositol (GPI) anchor addition > GPI pre-assembly > mannosyltransferase-II (PIG-V) (1); Protein modification > lipidation > glycophosphatidylinositol (GPI) anchor addition > GPI pre-assembly > mannosyltransferase-III (PIG-B) (2); Protein modification > lipidation > glycophosphatidylinositol (GPI) anchor addition > GPI pre-assembly > phosphoethanolamine transferase-I (PIG-N) (1); Protein modification > lipidation > glycophosphatidylinositol (GPI) anchor addition > GPI pre-assembly > phosphoethanolamine transferase-II (PIG-F) (1); Protein modification > lipidation > glycophosphatidylinositol (GPI) anchor addition > GPI pre-assembly > phosphodiesterase (PIG-O) (1)
